3-deoxy-D-manno-octulosonate biosynthesis in Candidatus Blochmanniella vafra str. BVAF

Class: Carbohydrate biosynthesis. Proteins placed by automatic annotation (unreviewed entries).

Sub-pathway: 3-deoxy-D-manno-octulosonate from D-ribulose 5-phosphate
Step 2 of 3: 3-deoxy-8-phosphooctulonate synthase (EC 2.5.1.55). Genes: kdsA (BVAF_353, E8Q700)
  D-arabinose 5-phosphate + phosphoenolpyruvate + H2O = 3-deoxy-alpha-D-manno-2-octulosonate-8-phosphate + phosphate [RHEA:14053]
